One subsystem of AGORA2 Clostridium clariflavum DSM 19732, a genome-scale metabolic model of Clostridium clariflavum DSM 19732, version 2.01: 12 reactions and 5 genes.

1. S-adenosylmethione:2-demthylmenaquinone methyltransferase (menaquinone 8)
   2-Demethylmenaquinone 8 + S-Adenosyl-L-methionine <-> S-Adenosyl-L-homocysteine + H+ + Menaquinone 8  (cytosol)
   Genes: g.27460.CDS.762 or g.27460.CDS.908

2. 2-heptaprenyl-1,4-naphthoquinone methyltransferase (EC 2.1.1.163), EC 2.1.1.-
   S-Adenosyl-L-methionine + Demethylphylloquinone <-> S-Adenosyl-L-homocysteine + H+ + phylloquinone  (cytosol)
   Genes: (g.27460.CDS.908 or g.27460.CDS.762) or g.27460.CDS.3472

3. Chorismate pyruvate lyase, EC 4.1.3.40
   chorismate -> 4-hydroxybenzoate + Pyruvate  (cytosol)

4. Hydroxybenzoate octaprenyltransferase, EC 2.5.1.39
   4-hydroxybenzoate + all-trans-Octaprenyl diphosphate -> 3-Octaprenyl-4-hydroxybenzoate + Diphosphate  (cytosol)
   Genes: g.27460.CDS.871

5. Octaprenyl-hydroxybenzoate decarboxylase, EC 4.1.1.-
   3-Octaprenyl-4-hydroxybenzoate + H+ -> 2-Octaprenylphenol + CO2  (cytosol)

6. 2-Octaprenylphenol hydroxylase
   2-Octaprenylphenol + 0.5 O2 -> 2-Octaprenyl-6-hydroxyphenol  (cytosol)
   Genes: 720554.3.peg.378

7. 2-octaprenyl-6-hydroxyphenol methylase, EC 2.1.1.222, 2.1.1.64
   2-Octaprenyl-6-hydroxyphenol + S-Adenosyl-L-methionine -> 2-Octaprenyl-6-methoxyphenol + S-Adenosyl-L-homocysteine + H+  (cytosol)

8. 2-octaprenyl-6-methoxyphenol hydroxylase (anaerobic), EC 1.14.13.-
   2-Octaprenyl-6-methoxyphenol + 2 ATP + 3 H2O + NAD+ -> 2-Octaprenyl-6-methoxy-1,4-benzoquinol + 2 ADP + 3 H+ + NADH + 2 phosphate  (cytosol)

9. 2-Octaprenyl-6-methoxy-benzoquinol methylase, EC 2.1.1.201
   2-Octaprenyl-6-methoxy-1,4-benzoquinol + S-Adenosyl-L-methionine -> 2-Octaprenyl-3-methyl-6-methoxy- 1,4-benzoquinol + S-Adenosyl-L-homocysteine + H+  (cytosol)

10. 2-Octaprenyl-3-methyl-6-methoxy-1,4-benzoquinol hydroxylase (anaerobic), EC 1.14.13.-
   2-Octaprenyl-3-methyl-6-methoxy- 1,4-benzoquinol + 2 ATP + 3 H2O + NAD+ -> 2-Octaprenyl-3-methyl-5-hydroxy-6-methoxy-1,4-benzoquinol + 2 ADP + 3 H+ + NADH + 2 phosphate  (cytosol)

11. 3-Dimethylubiquinonol 3-methyltransferase, EC 2.1.1.64
   2-Octaprenyl-3-methyl-5-hydroxy-6-methoxy-1,4-benzoquinol + S-Adenosyl-L-methionine -> S-Adenosyl-L-homocysteine + H+ + Ubiquinol-8  (cytosol)

12. 2-Octaprenylphenol hydroxylase (anaerobic)
   2-Octaprenylphenol + 2 ATP + 3 H2O + NAD+ -> 2-Octaprenyl-6-hydroxyphenol + 2 ADP + 3 H+ + NADH + 2 phosphate  (cytosol)

Genes: g.27460.CDS.762, g.27460.CDS.908, g.27460.CDS.871, 720554.3.peg.378, g.27460.CDS.3472

Subsystem: Ubiquinone and other terpenoid-quinone biosynthesis